Pyridoxal phosphate biosynthesis in Rhodoluna lacicola MWH-Ta8

Genome GCF_000699505.1 (Actinomycetota); 4 of 8 orthologous groups present.

- dxs, Deoxyxylulose-5-phosphate synthase (COG1154; EC 2.2.1.7): RHOLA_RS03450 (WP_038502369.1, 646 aa)
  D-glyceraldehyde 3-phosphate + pyruvate + H(+) = 1-deoxy-D-xylulose 5-phosphate + CO2
- pdxH, Pyridoxine/pyridoxamine 5'-phosphate oxidase (COG0259; EC 1.4.3.5): RHOLA_RS06500 (WP_038503292.1, 217 aa)
  (1) pyridoxamine 5'-phosphate + O2 + H2O = pyridoxal 5'-phosphate + H2O2 + NH4(+). (2) pyridoxine 5'-phosphate + O2 = pyridoxal 5'-phosphate + H2O2
- SNZ1, Pyridoxal 5'-phosphate synthase subunit PdxS (COG0214; EC 4.3.3.6): RHOLA_RS03530 (WP_038502386.1, 298 aa)
  aldehydo-D-ribose 5-phosphate + D-glyceraldehyde 3-phosphate + L-glutamine = pyridoxal 5'-phosphate + L-glutamate + phosphate + 3 H2O + H(+)
- SNZ2, Pyridoxal 5'-phosphate synthase subunit PdxT (glutamine amidotransferase) (COG0311; EC 4.3.3.6): RHOLA_RS03535 (WP_038502387.1, 193 aa)
  aldehydo-D-ribose 5-phosphate + D-glyceraldehyde 3-phosphate + L-glutamine = pyridoxal 5'-phosphate + L-glutamate + phosphate + 3 H2O + H(+)
Not found in this genome: PdxB (COG1052), pdxA (COG1995), pdxJ (COG0854), pdxK (COG2240)
